Organism: Salmonella enterica subsp. enterica serovar Typhimurium str. 14028S. Proteins placed by automatic annotation (unreviewed entries).

Sub-pathway: L-lactaldehyde and glycerone phosphate from L-fucose
Step 1 of 3: L-fucose isomerase (EC 5.3.1.25). Genes: fucI (STM14_3590, A0A0F6B654)
  L-fucose = L-fuculose [RHEA:17233]
Step 2 of 3: L-fuculokinase (EC 2.7.1.51). Genes: fucK (STM14_3591, A0A0F6B655)
  L-fuculose + ATP = L-fuculose 1-phosphate + ADP + H(+) [RHEA:12376]
Step 3 of 3: L-fuculose-phosphate aldolase (EC 4.1.2.17). Genes: fucA (STM14_3587, A0A0F6B652)
  L-fuculose 1-phosphate = (S)-lactaldehyde + dihydroxyacetone phosphate [RHEA:12933]

Pathway: L-fucose degradation (carbohydrate degradation) in Salmonella enterica subsp. enterica serovar Typhimurium str. 14028S.
